One subsystem of 67829.4 (emmamglass/ProbioticsAndWomensHealth), a genome-scale metabolic model of Citrobacter murliniae: 18 reactions and 8 genes.
The model file names no subsystems; reactions are grouped by the subsystem or pathway that their identifiers have in BiGG, VMH, KEGG or MetaCyc, so a group may be only a fragment of its pathway.
Gene identifiers with a prefix, such as cfd:CFNIH1_23225, appear to be sequence matches in KEGG and can belong to other species.

- 3-Oxododecanoyl-CoA + CoA <-> Decanoyl-CoA + Acetyl-CoA in the cytosol. 3-ketoacyl-CoA thiolase (EC 2.3.1.16), encoded by cfd:CFNIH1_23225 or cpot:FOB25_10785.
- Butyryl-CoA + Acetyl-CoA <-> 3-Oxohexanoyl-CoA + CoA in the cytosol. Acetyl-Coa C-Acyltransferase, Putative / 3-Ketoacyl-Coa Thiolase, Putative (EC 2.3.1.16, 2.3.1.9), encoded by cfd:CFNIH1_23225 or cpot:FOB25_10785 or cwe:CO701_06705 or cfd:CFNIH1_01200 or cwe:CO701_10365.
- NADH + H+ + 3-Oxohexanoyl-CoA <-> NAD + (S)-Hydroxyhexanoyl-CoA in the cytosol. 3-Hydroxyacyl-Coa Dehydrogenase (C6:0) (EC 1.1.1.211, 1.1.1.35), encoded by cwe:CO701_21545 or cif:AL515_16130.
- (S)-Hydroxyhexanoyl-CoA <-> H2O + (2E)-Hexenoyl-CoA in the cytosol. Enoyl-Coa Hydratase (C6:0) (EC 4.2.1.-, 4.2.1.17, 4.2.1.74), encoded by cwe:CO701_21545 or dex:HWD60_13890 or cif:AL515_16130.
- 3-Oxopalmitoyl-CoA + CoA <-> Myristoyl-CoA + Acetyl-CoA in the cytosol. 3-ketoacyl-CoA thiolase (EC 2.3.1.155, 2.3.1.16), encoded by cfd:CFNIH1_23225 or cpot:FOB25_10785.
- Hexanoyl-CoA + Acetyl-CoA <-> 3-Oxooctanoyl-CoA + CoA in the cytosol. Acetyl-Coa C-Acyltransferase, Putative / 3-Ketoacyl-Coa Thiolase, Putative (EC 2.3.1.16), encoded by cfd:CFNIH1_23225 or cpot:FOB25_10785.
- NADH + H+ + 3-Oxooctanoyl-CoA <-> (S)-Hydroxyoctanoyl-CoA + NAD in the cytosol. 3-Hydroxyacyl-Coa Dehydrogenase (C8:0) (EC 1.1.1.211, 1.1.1.35), encoded by cwe:CO701_21545 or cif:AL515_16130.
- (S)-Hydroxyoctanoyl-CoA <-> H2O + (2E)-Octenoyl-CoA in the cytosol. Enoyl-Coa Hydratase (C8:0) (EC 4.2.1.17, 4.2.1.74), encoded by cwe:CO701_21545 or dex:HWD60_13890 or cif:AL515_16130.
- 3-Oxotetradecanoyl-CoA + CoA <-> Lauroyl-CoA + Acetyl-CoA in the cytosol. 3-ketoacyl-CoA thiolase (EC 2.3.1.16), encoded by cfd:CFNIH1_23225 or cpot:FOB25_10785.
- 3-Oxodecanoyl-CoA + CoA <-> Octanoyl-CoA + Acetyl-CoA in the cytosol. 3-ketoacyl-CoA thiolase (EC 2.3.1.16), encoded by cfd:CFNIH1_23225 or cpot:FOB25_10785.
- (S)-Hydroxydecanoyl-CoA <-> H2O + (2E)-Decenoyl-CoA in the cytosol. Enoyl-Coa Hydratase (C10:0) (EC 4.2.1.17, 4.2.1.74), encoded by cwe:CO701_21545 or dex:HWD60_13890 or cif:AL515_16130.
- NADH + H+ + 3-Oxododecanoyl-CoA <-> (S)-3-Hydroxydodecanoyl-CoA + NAD in the cytosol. 3-Hydroxyacyl-Coa Dehydrogenase (C12:0) (EC 1.1.1.211, 1.1.1.35), encoded by cwe:CO701_21545 or cif:AL515_16130.
- (S)-3-Hydroxydodecanoyl-CoA <-> H2O + (2E)-Dodecenoyl-CoA in the cytosol. Enoyl-Coa Hydratase (C12:0) (EC 4.2.1.17, 4.2.1.74), encoded by cwe:CO701_21545 or dex:HWD60_13890 or cif:AL515_16130.
- NADH + H+ + 3-Oxotetradecanoyl-CoA <-> (S)-3-Hydroxytetradecanoyl-CoA + NAD in the cytosol. 3-Hydroxyacyl-Coa Dehydrogenase (C14:0) (EC 1.1.1.211, 1.1.1.35), encoded by cwe:CO701_21545 or cif:AL515_16130.
- (S)-3-Hydroxytetradecanoyl-CoA <-> H2O + (2E)-Tetradecenoyl-CoA in the cytosol. Enoyl-Coa Hydratase (C14:0) (EC 4.2.1.17, 4.2.1.74), encoded by cwe:CO701_21545 or dex:HWD60_13890 or cif:AL515_16130.
- NADH + H+ + 3-Oxopalmitoyl-CoA <-> (S)-3-Hydroxyhexadecanoyl-CoA + NAD in the cytosol. 3-Hydroxyacyl-Coa Dehydrogenase (C16:0) (EC 1.1.1.211, 1.1.1.35), encoded by cwe:CO701_21545 or cif:AL515_16130.
- (S)-3-Hydroxyhexadecanoyl-CoA <-> H2O + (2E)-Hexadecenoyl-CoA in the cytosol. Enoyl-Coa Hydratase (C16:0) (EC 4.2.1.17, 4.2.1.74), encoded by cwe:CO701_21545 or dex:HWD60_13890 or cif:AL515_16130.
- (S)-3-Hydroxyacyl-CoA <-> trans-2-Enoyl-CoA + H2O in the cytosol. (3S)-3-Hydroxyacyl-CoA hydro-lyase (EC 4.2.1.-, 4.2.1.134, 4.2.1.17), encoded by dex:HWD60_13890.

Genes: cfd:CFNIH1_23225, cpot:FOB25_10785, cwe:CO701_06705, cfd:CFNIH1_01200, cwe:CO701_10365, cwe:CO701_21545, cif:AL515_16130, dex:HWD60_13890

Subsystem: Fatty acid elongation